GDP-L-fucose biosynthesis via de novo pathway in Rhynchophorus ferrugineus

Class: Nucleotide-sugar biosynthesis. Proteins placed by automatic annotation (unreviewed entries).

Other members. Genes: GWI33_023183 (A0A834IRM1), GWI33_008030 (A0A834IS68)
